Organism: Caenorhabditis elegans. Proteins placed by automatic annotation (unreviewed entries).

Sub-pathway: succinate from succinyl-CoA (ligase route)
Step 1 of 1: succinate--CoA ligase (ADP-forming) (EC 6.2.1.5); succinate--CoA ligase (GDP-forming) (EC 6.2.1.4). Genes: sucl-2 (CELE_F23H11.3, O02642)
  succinate + ATP + CoA = succinyl-CoA + ADP + phosphate [RHEA:17661]
  GTP + succinate + CoA = succinyl-CoA + GDP + phosphate [RHEA:22120]

Sub-pathway: fumarate from succinate (eukaryal route)
Step 1 of 1: succinate dehydrogenase (EC 1.3.5.1). Genes: sdha-2 (C34B2.7, O44954), Q26266
  a quinone + succinate = fumarate + a quinol [RHEA:40523]

Pathway: tricarboxylic acid cycle (carbohydrate metabolism) in Caenorhabditis elegans.
